A KEGG organism pathway
Organism: Geothrix oryzae (Prokaryotes > Bacteria > Acidobacteriota > Geothrix)
Projected from a reference pathway through KEGG orthologs, so not all of it need apply to this organism.
Only part of this genome's gene assignments is listed here.

[Genes]
- pnp (GETHOR_25460): polyribonucleotide nucleotidyltransferase [K00962; EC 2.7.7.8]
- ruvC (GETHOR_09540): crossover junction endodeoxyribonuclease RuvC [K01159; EC 3.1.21.10]
- GETHOR_12380: replicative DNA helicase [K02314; EC 5.6.2.3]
- dnaG (GETHOR_14110): DNA primase [K02316; EC 2.7.7.101]
- polA (GETHOR_11590): DNA polymerase I [K02335; EC 2.7.7.7]
- dnaE (GETHOR_05420): DNA-directed DNA polymerase [K02337; EC 2.7.7.7]
- dnaN (GETHOR_00020): DNA polymerase III subunit beta [K02338; EC 2.7.7.7]
- GETHOR_10100: hypothetical protein [K02340; EC 2.7.7.7]
- GETHOR_23780: hypothetical protein [K02341; EC 2.7.7.7]
- GETHOR_06580: hypothetical protein [K02342; EC 2.7.7.7]
- GETHOR_14050: hypothetical protein [K02343; EC 2.7.7.7]
- ssb-2 (GETHOR_07930): single-strand DNA-binding protein [K03111]
- topB (GETHOR_11910): DNA topoisomerase [K03169; EC 5.6.2.1]
- sbcC (GETHOR_05780): DNA repair protein SbcC/Rad50 [K03546]
- sbcD (GETHOR_05790): DNA repair protein SbcD/Mre11 [K03547]
- ruvB (GETHOR_12900): Holliday junction ATP-dependent DNA helicase RuvB [K03551; EC 5.6.2.4]
- recA (GETHOR_03270): recombination protein RecA [K03553]
- recN (GETHOR_24460): DNA repair protein RecN (Recombination protein N) [K03631]
- GETHOR_07080: hypothetical protein [K03654; EC 5.6.2.4]
- recG (GETHOR_11350): ATP-dependent DNA helicase RecG [K03655; EC 5.6.2.4]
- pcrA (GETHOR_20390): DNA helicase [K03657; EC 5.6.2.4]
- GETHOR_09970: hypothetical protein [K04066; EC 5.6.2.4]
- recR (GETHOR_17380): recombination protein RecR [K06187]

Name of this pathway: Homologous recombination - Geothrix oryzae
KEGG pathway gex03440
Class: Genetic Information Processing > Replication and repair

Homologous recombination (HR) is essential for the accurate repair of DNA double-strand breaks (DSBs), potentially lethal lesions. HR takes place in the late S-G2 phase of the cell cycle and involves the generation of a single-stranded region of DNA, followed by strand invasion, formation of a Holliday junction, DNA synthesis using the intact strand as a template, branch migration and resolution. It is investigated that RecA/Rad51 family proteins play a central role. The breast cancer susceptibility protein Brca2 and the RecQ helicase BLM (Bloom syndrome mutated) are tumor suppressors that maintain genome integrity, at least in part, through HR.
